Carnitine biosynthesis in Drosophila yakuba

Class: Amine and polyamine biosynthesis. Proteins placed by automatic annotation (unreviewed entries).

Member: trimethyllysine dioxygenase (EC 1.14.11.8). Genes: Dyak\GE25077 (Dyak_GE25077, B4PP89)
  N(6),N(6),N(6)-trimethyl-L-lysine + 2-oxoglutarate + O2 = (3S)-3-hydroxy-N(6),N(6),N(6)-trimethyl-L-lysine + succinate + CO2 [RHEA:14181]
Other members. Genes: Dyak\GE13368 (Dyak_GE13368, B4P4I6), Dyak\GE17150 (Dyak_GE17150, B4PW58), Dyak\GE16657 (Dyak_GE16657, B4PXK5)
